Organism: Sporosarcina luteola. Proteins placed by automatic annotation (unreviewed entries).

Member: glycerol-3-phosphate dehydrogenase [NAD(P)(+)] (EC 1.1.1.94); glycerol-3-phosphate dehydrogenase (NAD(+)) (EC 1.1.1.8). Genes: gpsA (SLU01_30280, A0A511ZB95)
  sn-glycerol 3-phosphate + NAD(+) = dihydroxyacetone phosphate + NADH + H(+) [RHEA:11092]
  sn-glycerol 3-phosphate + NADP(+) = dihydroxyacetone phosphate + NADPH + H(+) [RHEA:11096]
Member: heptaprenylglyceryl phosphate synthase (EC 2.5.1.n9). Genes: pcrB (SLU01_20250, A0A511Z8F3)
  sn-glycerol 1-phosphate + all-trans-heptaprenyl diphosphate = 3-heptaprenyl-sn-glycero-1-phosphate + diphosphate [RHEA:33495]

Pathway: glycerophospholipid metabolism (membrane lipid metabolism) in Sporosarcina luteola.
